Organism: Triticum aestivum
Source: MapMan bin assignment (PLAZA 5.0)

I catalytic components (6):
LOC123046729, LOC123087765, LOC123114167, LOC123122163, LOC123123657, LOC123181150

II catalytic components (17):
- LOC123047603 (DNA-directed RNA polymerase II subunit RPB1)
- LOC123054361 (DNA-directed RNA polymerase II subunit RPB1-like)
- LOC123104907 (DNA-directed RNA polymerase II subunit RPB2-like)
- LOC123113196 (DNA-directed RNA polymerase II subunit RPB2)
- LOC123114040 (DNA-directed RNA polymerase II subunit RPB1)
- LOC123114042 (DNA-directed RNA polymerase II subunit RPB1)
- LOC123122719 (DNA-directed RNA polymerase II subunit RPB2)
- LOC123123534 (DNA-directed RNA polymerase II subunit RPB1)
- LOC123123536 (DNA-directed RNA polymerase II subunit RPB1)
- LOC123147362 (DNA-directed RNA polymerase II subunit RPB1)
- LOC123150168 (DNA-directed RNA polymerase II subunit RPB1)
- LOC123155571 (DNA-directed RNA polymerase II subunit RPB1)
- LOC123155625 (DNA-directed RNA polymerase II subunit RPB1)
- LOC123166819 (DNA-directed RNA polymerase II subunit RPB1)
- LOC123171586 (DNA-directed RNA polymerase II subunit RPB1)
- LOC123191235 (DNA-directed RNA polymerase II subunit RPB1)
- TraesCS2D03G1332000

III catalytic components (11):
- LOC123144083 (DNA-directed RNA polymerase III subunit 2)
- LOC123072219 (DNA-directed RNA polymerase III subunit 1)
- TraesCS1D03G0275000
- LOC123114416 (DNA-directed RNA polymerase III subunit 1)
- TraesCS4B03G0881500
- TraesCS1A03G0280200
- LOC123136573 (DNA-directed RNA polymerase III subunit 2)
- LOC123132501 (DNA-directed RNA polymerase III subunit 2)
- LOC123063274 (DNA-directed RNA polymerase III subunit 1)
- TraesCS5A03G1193200
- LOC123080466 (DNA-directed RNA polymerase III subunit 1)

IV catalytic components (9):
- LOC123038976 (DNA-directed RNA polymerase IV subunit 1)
- LOC123047174 (DNA-directed RNA polymerases IV and V subunit 2)
- LOC123054983 (DNA-directed RNA polymerases IV and V subunit 2)
- LOC123113199 (DNA-directed RNA polymerase IV subunit 1)
- LOC123147607 (DNA-directed RNA polymerases IV and V subunit 2)
- LOC123160438 (DNA-directed RNA polymerases IV and V subunit 2)
- LOC123167411 (DNA-directed RNA polymerases IV and V subunit 2)
- LOC123180590 (DNA-directed RNA polymerase IV subunit 1)
- LOC123190832 (DNA-directed RNA polymerases IV and V subunit 2)

V catalytic components (14):
- LOC123047174 (DNA-directed RNA polymerases IV and V subunit 2)
- LOC123054983 (DNA-directed RNA polymerases IV and V subunit 2)
- LOC123063586 (DNA-directed RNA polymerase V subunit 1)
- LOC123068059 (DNA-directed RNA polymerase V subunit 1-like)
- LOC123080906 (DNA-directed RNA polymerase V subunit 1)
- LOC123113535 (DNA-directed RNA polymerase V subunit 1-like)
- LOC123132286 (DNA-directed RNA polymerase V subunit 1)
- LOC123136337 (DNA-directed RNA polymerase V subunit 1)
- LOC123138854 (DNA-directed RNA polymerase V subunit 1-like)
- LOC123143843 (DNA-directed RNA polymerase V subunit 1)
- LOC123147607 (DNA-directed RNA polymerases IV and V subunit 2)
- LOC123160438 (DNA-directed RNA polymerases IV and V subunit 2)
- LOC123167411 (DNA-directed RNA polymerases IV and V subunit 2)
- LOC123190832 (DNA-directed RNA polymerases IV and V subunit 2)

I-V shared regulatory components (77):
LOC123039974, LOC123043727, LOC123044209, LOC123044215, LOC123045490, LOC123045826, LOC123045827, LOC123045828, LOC123051584, LOC123052087, LOC123052094, LOC123053337, LOC123053691, LOC123053714, LOC123053715, LOC123053716, LOC123055038, LOC123062344, LOC123062427, LOC123071114, LOC123071210, LOC123079481, LOC123079565, LOC123086370, LOC123086555,
LOC123088650, LOC123091673, LOC123096368, LOC123096606, LOC123102578, LOC123102857, LOC123103030, LOC123103287, LOC123104054, LOC123104182, LOC123106105, LOC123110764, LOC123111008, LOC123111219, LOC123111478, LOC123112424, LOC123113234, LOC123114249, LOC123119765, LOC123120037, LOC123120306, LOC123120651, LOC123121940, LOC123128243, LOC123128244,
LOC123130172, LOC123130272, LOC123131772, LOC123132111, LOC123135810, LOC123138075, LOC123138076, LOC123143224, LOC123143340, LOC123145343, LOC123145344, LOC123149561, LOC123161911, LOC123166313, LOC123166456, LOC123170027, LOC123180588, LOC123181946, LOC123187950, LOC123189587, LOC123189588, LOC123189589, TraesCS1D03G0578400, TraesCS2A03G0228800, TraesCS4B03G0960900,
TraesCS6B03G0146200, TraesCS7D03G0990000

MapMan bin: RNA biosynthesis > DNA-dependent RNA polymerase (Pol) complexes
Identifier: 15.1
Parent bin: RNA biosynthesis
Child terms with annotated genes: RNA biosynthesis > DNA-dependent RNA polymerase (Pol) complexes > Pol I catalytic components (6); RNA biosynthesis > DNA-dependent RNA polymerase (Pol) complexes > Pol II catalytic components (17); RNA biosynthesis > DNA-dependent RNA polymerase (Pol) complexes > Pol III catalytic components (11); RNA biosynthesis > DNA-dependent RNA polymerase (Pol) complexes > Pol IV catalytic components (9); RNA biosynthesis > DNA-dependent RNA polymerase (Pol) complexes > Pol V catalytic components (14); RNA biosynthesis > DNA-dependent RNA polymerase (Pol) complexes > Pol I-V shared regulatory components (77)
